Glycine biosynthesis in Nostoc flagelliforme CCNUN1

Class: Amino-acid biosynthesis. Proteins placed by automatic annotation (unreviewed entries).

Sub-pathway: glycine from L-serine
Step 1 of 1: glycine hydroxymethyltransferase (EC 2.1.2.1). Genes: glyA (COO91_02661, A0A2K8SMV8)
  (6R)-5,10-methylene-5,6,7,8-tetrahydrofolate + glycine + H2O = (6S)-5,6,7,8-tetrahydrofolate + L-serine [RHEA:15481]
